EMBL GEMs Simplicispira psychrophila DSM 11588: Transport, Outer Membrane Porin
Organism: Simplicispira psychrophila DSM 11588
79 reactions and 2 genes.
The model file names no subsystems; reactions are grouped by the subsystem or pathway that their identifiers have in BiGG, VMH, KEGG or MetaCyc, so a group may be only a fragment of its pathway.

- L-alanine-D-glutamate-meso-2,6-diaminoheptanedioate [extracellular space] <=> L-alanine-D-glutamate-meso-2,6-diaminoheptanedioate [periplasm]. LalaDgluMdap (tripeptide) transport via diffusion (extracellular to periplasm), no gene assigned.
- Acetate [extracellular space] <=> Acetate [periplasm]. Acetate transport via diffusion (extracellular to periplasm), encoded by WP_027994614.1.
- AMP [extracellular space] <=> AMP [periplasm]. AMP transport via diffusion (extracellular to periplasm), no gene assigned.
- N-Acetyl-D-glucosamine(anhydrous)N-Acetylmuramic acid [extracellular space] <=> N-Acetyl-D-glucosamine(anhydrous)N-Acetylmuramic acid [periplasm]. GlcNAc-anhMurNAc transport via diffusion (extracellular to periplasm), no gene assigned.
- L-Asparagine [extracellular space] <=> L-Asparagine [periplasm]. L-asparagine transport via diffusion (extracellular to periplasm), no gene assigned.
- Arsenite [extracellular space] <=> Arsenite [periplasm]. Arsenite transport via diffusion (extracellular to periplasm), no gene assigned.
- Butyrate (n-C4:0) [extracellular space] <=> Butyrate (n-C4:0) [periplasm]. Butyrate transport via diffusion (extracellular to periplasm), encoded by WP_027994614.1.
- Calcium [extracellular space] <=> Calcium [periplasm]. Calcium (Ca+2) transport via diffusion (extracellular to periplasm) (EC 3.6.3.8), encoded by WP_027994614.1.
- Cadmium [extracellular space] <=> Cadmium [periplasm]. Cadmium (Cd+2) transport via diffusion (extracellular to periplasm), encoded by WP_027994614.1.
- Choline [extracellular space] <=> Choline [periplasm]. Choline transport via diffusion (extracellular to periplasm), no gene assigned.
- Chloride [extracellular space] <=> Chloride [periplasm]. Chloride (Cl-1) transport via diffusion (extracellular to periplasm), encoded by WP_027994614.1.
- CMP [extracellular space] <=> CMP [periplasm]. CMP transport via diffusion (extracellular to periplasm), no gene assigned.
- CO2 [extracellular space] <=> CO2 [periplasm]. CO2 transport via diffusion (extracellular to periplasm), encoded by WP_027994614.1.
- Co2+ [extracellular space] <=> Co2+ [periplasm]. Cobalt (Co+2) transport via diffusion (extracellular to periplasm), encoded by WP_027994614.1.
- Cu2+ [extracellular space] <=> Cu2+ [periplasm]. Copper (Cu+2) transport via diffusion (extracellular to periplasm), encoded by WP_027994614.1.
- Cytidine [extracellular space] <=> Cytidine [periplasm]. Cytidine transport via diffusion (extracellular to periplasm), no gene assigned.
- D-Alanine [extracellular space] <=> D-Alanine [periplasm]. D-Alanine transport via diffusion (extracellular to periplasm), no gene assigned.
- DAMP [extracellular space] <=> DAMP [periplasm]. DAMP transport via diffusion (extracellular to periplasm), no gene assigned.
- Decanoate (n-C10:0) [extracellular space] <=> Decanoate (n-C10:0) [periplasm]. Decanoate transport via diffusion (extracellular to periplasm), no gene assigned.
- DCMP [extracellular space] <=> DCMP [periplasm]. DCMP transport via diffusion (extracellular to periplasm), no gene assigned.
- DGMP [extracellular space] <=> DGMP [periplasm]. DGMP transport via diffusion (extracellular to periplasm), no gene assigned.
- Deoxyguanosine [extracellular space] <=> Deoxyguanosine [periplasm]. Deoxyguanosine transport via diffusion (extracellular to periplasm), no gene assigned.
- DTMP [extracellular space] <=> DTMP [periplasm]. DTMP transport via diffusion (extracellular to periplasm), no gene assigned.
- Ethanol [extracellular space] <=> Ethanol [periplasm]. Ethanol transport via diffusion (extracellular to periplasm), encoded by WP_027994614.1.
- Fe2+ [extracellular space] <=> Fe2+ [periplasm]. Iron (II) transport via diffusion (extracellular to periplasm), encoded by WP_027994614.1.
- Fe3+ [extracellular space] <=> Fe3+ [periplasm]. Iron (III) transport via diffusion (extracellular to periplasm), encoded by WP_027994614.1.
- Formate [extracellular space] <=> Formate [periplasm]. Formate transport via diffusion (extracellular to periplasm), encoded by WP_027994614.1.
- Fumarate [extracellular space] <=> Fumarate [periplasm]. Fumarate transport via diffusion (extracellular to periplasm), no gene assigned.
- Sn-Glycero-3-phosphoethanolamine [extracellular space] <=> Sn-Glycero-3-phosphoethanolamine [periplasm]. Glycero-3-phosphoethanolamine transport via diffusion (extracellular to periplasm), no gene assigned.
- Glycerophosphoglycerol [extracellular space] <=> Glycerophosphoglycerol [periplasm]. Glycerophoglycerol transport via diffusion (extracellular to periplasm), no gene assigned.
- D-Galacturonate [extracellular space] <=> D-Galacturonate [periplasm]. D-galacturonate transport via diffusion (extracellular to periplasm), encoded by WP_027994614.1.
- D-Glucuronate [extracellular space] <=> D-Glucuronate [periplasm]. D-glucuronat transport via diffusion (extracellular to periplasm), encoded by WP_027994614.1.
- L-Glutamine [extracellular space] <=> L-Glutamine [periplasm]. L-glutamine transport via diffusion (extracellular to periplasm), no gene assigned.
- Glycerol [extracellular space] <=> Glycerol [periplasm]. Glycerol transport via diffusion (extracellular to periplasm), encoded by WP_027994614.1.
- GMP [extracellular space] <=> GMP [periplasm]. GMP transport via diffusion (extracellular to periplasm), no gene assigned.
- Guanosine [extracellular space] <=> Guanosine [periplasm]. Guanosine transport via diffusion (extracellular to periplasm), no gene assigned.
- Reduced glutathione [extracellular space] <=> Reduced glutathione [periplasm]. Glutathione transport via diffusion (extracellular to periplasm), no gene assigned.
- H2O [extracellular space] <=> H2O [periplasm]. H2O transport via diffusion (extracellular to periplasm), encoded by WP_027994614.1 or WP_027996000.1 (can also be spontaneous).
- H2 [extracellular space] <=> H2 [periplasm]. Hydrogen transport via diffusion (extracellular to periplasm), encoded by WP_027994614.1.
- L-Histidine [extracellular space] <=> L-Histidine [periplasm]. L-histidine transport via diffusion (extracellular to periplasm), no gene assigned.
- H+ [extracellular space] <=> H+ [periplasm]. Proton transport via diffusion (extracellular to periplasm), encoded by WP_027994614.1.
- Hexanoate (n-C6:0) [extracellular space] <=> Hexanoate (n-C6:0) [periplasm]. Hexanoate transport via diffusion (extracellular to periplasm), no gene assigned.
- Hypoxanthine [extracellular space] <=> Hypoxanthine [periplasm]. Hypoxanthine transport via diffusion (extracellular to periplasm), encoded by WP_027994614.1.
- L-Isoleucine [extracellular space] <=> L-Isoleucine [periplasm]. L-isoleucine transport via diffusion (extracellular to periplasm), encoded by WP_027994614.1.
- IMP [extracellular space] <=> IMP [periplasm]. IMP transport via diffusion (extracellular to periplasm), no gene assigned.
- Potassium [extracellular space] <=> Potassium [periplasm]. Potassium transport via diffusion (extracellular to periplasm), encoded by WP_027994614.1.
- L-Leucine [extracellular space] <=> L-Leucine [periplasm]. L-leucine transport via diffusion (extracellular to periplasm), encoded by WP_027994614.1.
- L-Lysine [extracellular space] <=> L-Lysine [periplasm]. L-lysine transport via diffusion (extracellular to periplasm), encoded by WP_027994614.1.
- D-Malate [extracellular space] <=> D-Malate [periplasm]. D-Malate transport via diffusion (extracellular to periplasm), no gene assigned.
- Methanol [extracellular space] <=> Methanol [periplasm]. Methanol transport via diffusion (extracellular to periplasm), encoded by WP_027994614.1.
- Magnesium [extracellular space] <=> Magnesium [periplasm]. Magnesium (Mg+2) transport via diffusion (extracellular to periplasm), encoded by WP_027994614.1.
- Mn2+ [extracellular space] <=> Mn2+ [periplasm]. Manganese (Mn+2) transport via diffusion (extracellular to periplasm), encoded by WP_027994614.1.
- Molybdate [extracellular space] <=> Molybdate [periplasm]. Molybdate transport via diffusion (extracellular to periplasm), encoded by WP_027994614.1.
- Sodium [extracellular space] <=> Sodium [periplasm]. Sodium transport via diffusion (extracellular to periplasm), encoded by WP_027994614.1.
- Ammonium [extracellular space] <=> Ammonium [periplasm]. Ammonia transport via diffusion (extracellular to periplasm), encoded by WP_027994614.1 (can also be spontaneous).
- Nickel [extracellular space] <=> Nickel [periplasm]. Nickel transport via diffusion (extracellular to periplasm), encoded by WP_027994614.1.
- Nitrite [extracellular space] <=> Nitrite [periplasm]. Nitrite transport via diffusion (extracellular to periplasm), encoded by WP_027994614.1.
- Nitrate [extracellular space] <=> Nitrate [periplasm]. Nitrate transport via diffusion (extracellular to periplasm), encoded by WP_027994614.1.
- Oxaloacetate [extracellular space] <=> Oxaloacetate [periplasm]. Oxaloacetate transport via diffusion extracellular to periplasm (EC 5.3.2.2), no gene assigned.
- Octanoate (n-C8:0) [extracellular space] <=> Octanoate (n-C8:0) [periplasm]. Octanoate transport via diffusion (extracellular to periplasm), no gene assigned.
- Orotate [extracellular space] <=> Orotate [periplasm]. Orotate transport via diffusion (extracellular to periplasm), no gene assigned.
- Phosphate [extracellular space] <=> Phosphate [periplasm]. Phosphate transport via diffusion (extracellular to periplasm), encoded by WP_027994614.1.
- Propionate (n-C3:0) [extracellular space] <=> Propionate (n-C3:0) [periplasm]. Propionate transport via diffusion, encoded by WP_027994614.1.
- L-Prolinylglycine [extracellular space] <=> L-Prolinylglycine [periplasm]. L-Prolinylglycine transport via diffusion (extracellular to periplasm), no gene assigned.
- L-Proline [extracellular space] <=> L-Proline [periplasm]. L-proline transport via diffusion (extracellular to periplasm), no gene assigned.
- Pyruvate [extracellular space] <=> Pyruvate [periplasm]. Pyruvate transport via diffusion (extracellular to periplasm), encoded by WP_027994614.1.
- L-Serine [extracellular space] <=> L-Serine [periplasm]. L-serine transport via diffusion (extracellular to periplasm), no gene assigned.
- Sulfite [extracellular space] <=> Sulfite [periplasm]. Sulfite transport via diffusion (extracellular to periplasm), encoded by WP_027994614.1.
- Sulfate [extracellular space] <=> Sulfate [periplasm]. Sulfate transport via diffusion (extracellular to periplasm), encoded by WP_027994614.1.
- Succinate [extracellular space] <=> Succinate [periplasm]. Succinate transport via diffusion (extracellular to periplasm), no gene assigned.
- Taurine [extracellular space] <=> Taurine [periplasm]. Taurine transport via diffusion (extracellular to periplasm), encoded by WP_027994614.1.
- Thymidine [extracellular space] <=> Thymidine [periplasm]. Thymidine transport via diffusion (extracellular to periplasm), no gene assigned.
- Thiosulfate [extracellular space] <=> Thiosulfate [periplasm]. Thiosulfate transport via diffusion (extracellular to periplasm), encoded by WP_027994614.1.
- UMP [extracellular space] <=> UMP [periplasm]. UMP transport via diffusion (extracellular to periplasm), no gene assigned.
- Uracil [extracellular space] <=> Uracil [periplasm]. Uracil transport via diffusion (extracellular to periplasm), no gene assigned.
- L-Valine [extracellular space] <=> L-Valine [periplasm]. L-valine transport via diffusion (extracellular to periplasm), encoded by WP_027994614.1.
- Xanthosine 5'-phosphate [extracellular space] <=> Xanthosine 5'-phosphate [periplasm]. XMP transport via diffusion (extracellular to periplasm), no gene assigned.
- Xanthosine [extracellular space] <=> Xanthosine [periplasm]. Xanthosine transport via diffusion (extracellular to periplasm), no gene assigned.
- Zinc [extracellular space] <=> Zinc [periplasm]. Zinc (Zn+2) transport via diffusion (extracellular to periplasm), encoded by WP_027994614.1.